Pathway: Benzoate degradation - Athalassotoga saccharophila
KEGG pathway asac00362
Organism: Athalassotoga saccharophila (Prokaryotes > Bacteria > Thermotogota > Athalassotoga)
Projected from a reference pathway through KEGG orthologs, so not all of it need apply to this organism.
Class: Metabolism > Xenobiotics biodegradation and metabolism

## Reactions
- Acetoacetyl-CoA => Acetyl-CoA. 2 Acetyl-CoA <=> CoA + Acetoacetyl-CoA (R00238, EC 2.3.1.9). Catalysed by acetyl-CoA C-acetyltransferase: ATHSA_1015.
- Glutaconyl-1-CoA => Crotonoyl-CoA. Glutaconyl-1-CoA <=> Crotonoyl-CoA + CO2 (R03028, EC 1.3.8.6, 7.2.4.5). Catalysed by carboxybiotin decarboxylase: ATHSA_1953.
